Organism: Streptomyces sporangiiformans. Proteins placed by automatic annotation (unreviewed entries).

Sub-pathway: spermidine from putrescine
Step 1 of 1: spermidine synthase (EC 2.5.1.16). Genes: speE (FGD71_018725, A0A505DL00)
  S-adenosyl 3-(methylsulfanyl)propylamine + putrescine = S-methyl-5'-thioadenosine + spermidine + H(+) [RHEA:12721]

Pathway: spermidine biosynthesis (amine and polyamine biosynthesis) in Streptomyces sporangiiformans.
